Organism: Papio anubis. Proteins placed by automatic annotation (unreviewed entries).

Sub-pathway: nicotinamide D-ribonucleotide from 5-phospho-alpha-D-ribose 1-diphosphate and nicotinamide
Step 1 of 1: nicotinamide phosphoribosyltransferase (EC 2.4.2.12). Genes: ENSPANG00000025368.3 (A0A096NGU4)
  beta-nicotinamide D-ribonucleotide + diphosphate = 5-phospho-alpha-D-ribose 1-diphosphate + nicotinamide + H(+) [RHEA:16149]

Sub-pathway: nicotinate D-ribonucleotide from nicotinate
Step 1 of 1: nicotinate phosphoribosyltransferase (EC 6.3.4.21). Genes: ENSPANG00000017234.3 (A0A096NWT1)
  5-phospho-alpha-D-ribose 1-diphosphate + nicotinate + ATP + H2O = nicotinate beta-D-ribonucleotide + ADP + phosphate + diphosphate [RHEA:36163]

Sub-pathway: quinolinate from L-kynurenine
Step 1 of 3: kynurenine 3-monooxygenase (EC 1.14.13.9). Genes: KMO (A0A096MUL8)
  L-kynurenine + NADPH + O2 + H(+) = 3-hydroxy-L-kynurenine + NADP(+) + H2O [RHEA:20545]
Step 2 of 3: kynureninase (EC 3.7.1.3). Genes: KYNU (A0A096NSL6)
  3-hydroxy-L-kynurenine + H2O = 3-hydroxyanthranilate + L-alanine + H(+) [RHEA:25143]
  L-kynurenine + H2O = anthranilate + L-alanine + H(+) [RHEA:16813]
Step 3 of 3: 3-hydroxyanthranilate 3,4-dioxygenase (EC 1.13.11.6). Genes: HAAO (A0A096N4K0)
  3-hydroxyanthranilate + O2 = (2Z,4Z)-2-amino-3-carboxymuconate 6-semialdehyde [RHEA:17953]

Sub-pathway: nicotinate D-ribonucleotide from quinolinate
Step 1 of 1: nicotinate-nucleotide diphosphorylase (carboxylating) (EC 2.4.2.19). Genes: ENSPANG00000030759.2 (A0A2I3LPJ2)
  nicotinate beta-D-ribonucleotide + CO2 + diphosphate = quinolinate + 5-phospho-alpha-D-ribose 1-diphosphate + 2 H(+) [RHEA:12733]

Sub-pathway: deamido-NAD(+) from nicotinate D-ribonucleotide
Step 1 of 1: nicotinate-nucleotide adenylyltransferase (EC 2.7.7.18); nicotinamide-nucleotide adenylyltransferase (EC 2.7.7.1). Genes: ENSPANG00000005203.3 (A0A096N0Z8), ENSPANG00000011948.3 (A0A096NQK4), ENSPANG00000033042.2 (A0A2I3MIF6)
  nicotinate beta-D-ribonucleotide + ATP + H(+) = deamido-NAD(+) + diphosphate [RHEA:22860]
  beta-nicotinamide D-ribonucleotide + ATP + H(+) = diphosphate + NAD(+) [RHEA:21360]

Sub-pathway: NAD(+) from deamido-NAD(+) (L-Gln route)
Step 1 of 1: NAD(+) synthase (glutamine-hydrolyzing) (EC 6.3.5.1). Genes: ENSPANG00000011530.3 (A0A096MPW7)
  deamido-NAD(+) + L-glutamine + ATP + H2O = L-glutamate + AMP + diphosphate + NAD(+) + H(+) [RHEA:24384]

Pathway: NAD(+) biosynthesis (cofactor biosynthesis) in Papio anubis.
